Oxidative phosphorylation in Micromonospora olivasterospora

Class: Energy metabolism. Proteins placed by automatic annotation (unreviewed entries).

Member: cytochrome-c oxidase (EC 7.1.1.9). Genes: JD77_03663 (A0A562ICT7), JD77_04511 (A0A562IEP9), JD77_04520 (A0A562IEV3)
  4 Fe(II)-[cytochrome c] + O2 + 8 H(+)(in) = 4 Fe(III)-[cytochrome c] + 2 H2O + 4 H(+)(out) [RHEA:11436]
